# Other glycan degradation - Zerene cesonia (dogface butterfly)
KEGG pathway zce00511
Organism: Zerene cesonia (dogface butterfly) (Eukaryotes > Animals > Insects > Lepidoptera)
The steps and any description are KEGG's general ones. This genome's genes are matched to them by orthology.
Class: Metabolism > Glycan biosynthesis and metabolism

Genes
- Hexo2 (119828363): chitooligosaccharidolytic beta-N-acetylglucosaminidase [K12373; EC 3.2.1.52]
- 119832040: beta-hexosaminidase subunit beta-like [K12373; EC 3.2.1.52]
- Hexo1 (119834195): chitooligosaccharidolytic beta-N-acetylglucosaminidase [K12373; EC 3.2.1.52]
- 119832718: hexosaminidase D-like [K14459; EC 3.2.1.52]
- 119837847: hexosaminidase D-like [K14459; EC 3.2.1.52]
- 119831988: probable beta-hexosaminidase fdl [K20730; EC 3.2.1.52]
- FDL (119832005): probable beta-hexosaminidase fdl [K20730; EC 3.2.1.52]
- 119835939: probable beta-hexosaminidase fdl [K20730; EC 3.2.1.52]
- alpha-Man-IIb (119835404): alpha-mannosidase 2 [K01191; EC 3.2.1.24]
- 119835763: alpha-mannosidase 2-like [K01191; EC 3.2.1.24]
- 119838061: lysosomal alpha-mannosidase-like [K12311; EC 3.2.1.24]
- 119838470: lysosomal alpha-mannosidase-like [K12311; EC 3.2.1.24]
- 119839208: lysosomal alpha-mannosidase-like isoform X1 [K12311; EC 3.2.1.24]
- beta-Man (119828664): beta-mannosidase [K01192; EC 3.2.1.25]
- ENGase (119832451): uncharacterized protein LOC119832451 isoform X1 [K01227; EC 3.2.1.96]
- Fuca (119835129): tissue alpha-L-fucosidase [K01206; EC 3.2.1.51]
- 119833302: N(4)-(Beta-N-acetylglucosaminyl)-L-asparaginase- like [K01444; EC 3.5.1.26]
- 119829022: putative glucosylceramidase 3 [K01201; EC 3.2.1.45]
- 119833587: lysosomal acid glucosylceramidase-like [K01201; EC 3.2.1.45]
- 119834826: lysosomal acid glucosylceramidase-like [K01201; EC 3.2.1.45]
- 119836157: putative glucosylceramidase 3 [K01201; EC 3.2.1.45]
- 119834203: non-lysosomal glucosylceramidase [K17108; EC 3.2.1.45]

Related pathways
- N-Glycan biosynthesis; Glycosphingolipid biosynthesis - ganglio series
